Phytohormone action > abscisic acid > perception and signalling > receptor activities
Coffea canephora, MapMan bin assignment (PLAZA 5.0)

Identifier: 11.1.2.1
Parent bin: Phytohormone action > abscisic acid > perception and signalling
Child terms with annotated genes: Phytohormone action > abscisic acid > perception and signalling > receptor activities > cytoplasm-localized receptor complex (12); Phytohormone action > abscisic acid > perception and signalling > receptor activities > recruitment factor (CAR) (3); Phytohormone action > abscisic acid > perception and signalling > receptor activities > regulatory phosphatase positive regulator (EAR1) (1); Phytohormone action > abscisic acid > perception and signalling > receptor activities > plasma membrane-localized receptor (GTG) (2)

Phytohormone action > abscisic acid > perception and signalling > receptor activities > cytoplasm-localized receptor complex (12):
Cc06_g11740, Cc02_g39180, Cc02_g05990, Cc00_g17440, Cc02_g01800, Cc04_g01620, Cc00_g23730, Cc08_g10450, Cc08_g02750, Cc08_g15960, Cc08_g11010, Cc02_g15060

Phytohormone action > abscisic acid > perception and signalling > receptor activities > recruitment factor (CAR) (3):
Cc04_g06270 Cc11_g08320 Cc07_g08010

Phytohormone action > abscisic acid > perception and signalling > receptor activities > regulatory phosphatase positive regulator (EAR1) (1):
Cc01_g07830

Phytohormone action > abscisic acid > perception and signalling > receptor activities > plasma membrane-localized receptor (GTG) (2):
- Cc02_g00110
- Cc02_g00100
